Coenzyme metabolism > tetrapyrrol biosynthesis > 5-aminolevulinic acid formation > glutamyl-tRNA reductase regulator protein (FLU)
Ostreococcus lucimarinus, MapMan bin assignment (Mercator4 X4, Ensembl Plants 39)

Identifier: 7.12.1.3
Parent bin: Coenzyme metabolism > tetrapyrrol biosynthesis > 5-aminolevulinic acid formation

Genes assigned to this bin (2):
- OSTLU_15947 (hypothetical protein)
- OSTLU_42883 (hypothetical protein)
